FAD biosynthesis in Maridesulfovibrio gilichinskyi

Class: Cofactor biosynthesis. Proteins placed by automatic annotation (unreviewed entries).

Sub-pathway: FAD from FMN
Step 1 of 1: FAD synthase (EC 2.7.7.2); riboflavin kinase (EC 2.7.1.26). Genes: SAMN06295933_1423 (A0A1X7CY95)
  FMN + ATP + H(+) = FAD + diphosphate [RHEA:17237]
  riboflavin + ATP = FMN + ADP + H(+) [RHEA:14357]
